One subsystem of EMBL GEMs Pseudovibrio hongkongensis UST20140214 015B, a genome-scale metabolic model of Pseudovibrio hongkongensis UST20140214 015B: 114 reactions and 14 genes.
The model file names no subsystems; reactions are grouped by the subsystem or pathway that their identifiers have in BiGG, VMH, KEGG or MetaCyc, so a group may be only a fragment of its pathway.

- 2-Acyl-sn-glycero-3-phosphoethanolamine (n-C18:1) + ATP + Octadecenoate (n-C18:1) → AMP + Phosphatidylethanolamine (dioctadec-11-enoyl, n-C18:1) + Diphosphate in the cytosol. 2-acyl-glycerophospho-ethanolamine acyltransferase (n-C18:1), no gene assigned.
- 2-Acyl-sn-glycero-3-phosphoglycerol (n-C16:1) + ATP + Hexadecenoate (n-C16:1) → AMP + Phosphatidylglycerol (dihexadec-9-enoyl, n-C16:1) + Diphosphate in the cytosol. 2-acyl-glycerophospho-glycerol acyltransferase (n-C16:1), no gene assigned.
- 2-Acyl-sn-glycero-3-phosphoglycerol (n-C18:1) + ATP + Octadecenoate (n-C18:1) → AMP + Phosphatidylglycerol (dioctadec-11-enoyl, n-C18:1) + Diphosphate in the cytosol. 2-acyl-glycerophospho-glycerol acyltransferase (n-C18:1), no gene assigned.
- Dodecanoyl-ACP (n-C12:0ACP) + H+ + Phosphate → Acyl carrier protein + Dodecanoly-phosphate (n-C12:0) in the cytosol. Acyl-(acyl carrier protein):phosphate acyltransferase (C12:0), encoded by WP_068316017.1 or (WP_068312376.1 and WP_068316017.1).
- Dodecanoly-phosphate (n-C12:0) + Glycerol 3-phosphate → 1-dodecanoyl-sn-glycerol 3-phosphate + H+ + Phosphate in the cytosol. Acyl-phosphate:glycerol-3-phosphate acyltransferase (C12:0), encoded by WP_068315566.1.
- 1-dodecanoyl-sn-glycerol 3-phosphate + Dodecanoyl-ACP (n-C12:0ACP) → Acyl carrier protein + 1,2-didodecanoyl-sn-glycerol 3-phosphate in the cytosol. 1-tetradecanoyl-sn-glycerol 3-phosphate O-acyltransferase (n-C12:0) (EC 2.3.1.51), encoded by WP_068311108.1.
- CTP + H+ + 1,2-didodecanoyl-sn-glycerol 3-phosphate → CDP-1,2-didodecanoylglycerol + Diphosphate in the cytosol. CDP-diacylglycerol synthetase (n-C12:0) (EC 2.7.7.41), encoded by WP_068316344.1.
- CDP-1,2-didodecanoylglycerol + Glycerol 3-phosphate → CMP + H+ + Phosphatidylglycerophosphate (didodecanoyl, n-C12:0) in the cytosol. Phosphatidylglycerol synthase (n-C12:0) (EC 2.7.8.5), encoded by WP_068315229.1.
- H2O + Phosphatidylglycerophosphate (didodecanoyl, n-C12:0) → Phosphatidylglycerol (didodecanoyl, n-C12:0) + Phosphate in the cytosol. Phosphatidylglycerol phosphate phosphatase (n-C14:0) (EC 3.1.3.27), no gene assigned.
- CDP-1,2-didodecanoylglycerol + L-Serine → CMP + H+ + Phosphatidylserine (didodecanoyl, n-C12:0) in the cytosol. Phosphatidylserine syntase (n-C12:0) (EC 2.7.8.8), no gene assigned.
- H+ + Phosphatidylserine (didodecanoyl, n-C12:0) → CO2 + Phosphatidylethanolamine (didodecanoyl, n-C12:0) in the cytosol. Phosphatidylserine decarboxylase (n-C12:0) (EC 4.1.1.65), encoded by WP_068316542.1.
- H+ + Myristoyl-ACP (n-C14:0ACP) + Phosphate → Acyl carrier protein + Tetradecanoyl-phosphate (n-C14:0) in the cytosol. Acyl-(acyl carrier protein):phosphate acyltransferase (C14:0), encoded by WP_068316017.1 or (WP_068312376.1 and WP_068316017.1).
- Glycerol 3-phosphate + Tetradecanoyl-phosphate (n-C14:0) → 1-tetradecanoyl-sn-glycerol 3-phosphate + H+ + Phosphate in the cytosol. Acyl-phosphate:glycerol-3-phosphate acyltransferase (C14:0), encoded by WP_068315566.1.
- 1-tetradecanoyl-sn-glycerol 3-phosphate + Myristoyl-ACP (n-C14:0ACP) → Acyl carrier protein + 1,2-ditetradecanoyl-sn-glycerol 3-phosphate in the cytosol. 1-tetradecanoyl-sn-glycerol 3-phosphate O-acyltransferase (n-C14:0) (EC 2.3.1.51), encoded by WP_068311108.1.
- CTP + H+ + 1,2-ditetradecanoyl-sn-glycerol 3-phosphate → CDP-1,2-ditetradecanoylglycerol + Diphosphate in the cytosol. CDP-diacylglycerol synthetase (n-C14:0) (EC 2.7.7.41), encoded by WP_068316344.1.
- CDP-1,2-ditetradecanoylglycerol + Glycerol 3-phosphate → CMP + H+ + Phosphatidylglycerophosphate (ditetradecanoyl, n-C14:0) in the cytosol. Phosphatidylglycerol synthase (n-C14:0), encoded by WP_068315229.1.
- H2O + Phosphatidylglycerophosphate (ditetradecanoyl, n-C14:0) → Phosphatidylglycerol (ditetradecanoyl, n-C14:0) + Phosphate in the cytosol. Phosphatidylglycerol phosphate phosphatase (n-C14:0), no gene assigned.
- CDP-1,2-ditetradecanoylglycerol + L-Serine → CMP + H+ + Phosphatidylserine (ditetradecanoyl, n-C14:0) in the cytosol. Phosphatidylserine syntase (n-C14:0), no gene assigned.
- H+ + Phosphatidylserine (ditetradecanoyl, n-C14:0) → CO2 + Phosphatidylethanolamine (ditetradecanoyl, n-C14:0) in the cytosol. Phosphatidylserine decarboxylase (n-C14:0), encoded by WP_068316542.1.
- H+ + Phosphate + Cis-tetradec-7-enoyl-[acyl-carrier protein] (n-C14:1) → Acyl carrier protein + Tetradecanoyl-phosphate (n-C14:1) in the cytosol. Acyl-(acyl carrier protein):phosphate acyltransferase (C14:1), encoded by WP_068316017.1 or (WP_068312376.1 and WP_068316017.1).
- Glycerol 3-phosphate + Tetradecanoyl-phosphate (n-C14:1) → 1-tetradec-7-enoyl-sn-glycerol 3-phosphate + H+ + Phosphate in the cytosol. Acyl-phosphate:glycerol-3-phosphate acyltransferase (C14:1), encoded by WP_068315566.1.
- 1-tetradec-7-enoyl-sn-glycerol 3-phosphate + Cis-tetradec-7-enoyl-[acyl-carrier protein] (n-C14:1) → Acyl carrier protein + 1,2-ditetradec-7-enoyl-sn-glycerol 3-phosphate in the cytosol. 1-tetradec-7-enoyl-sn-glycerol 3-phosphate O-acyltransferase (n-C14:1) (EC 2.3.1.51), no gene assigned.
- CTP + H+ + 1,2-ditetradec-7-enoyl-sn-glycerol 3-phosphate → CDP-1,2-ditetradec-7-enoylglycerol + Diphosphate in the cytosol. CDP-diacylglycerol synthetase (n-C14:1) (EC 2.7.7.41), encoded by WP_068316344.1.
- CDP-1,2-ditetradec-7-enoylglycerol + Glycerol 3-phosphate → CMP + H+ + Phosphatidylglycerophosphate (ditetradec-7-enoyl, n-C14:1) in the cytosol. Phosphatidylglycerol synthase (n-C14:1), encoded by WP_068315229.1.
- H2O + Phosphatidylglycerophosphate (ditetradec-7-enoyl, n-C14:1) → Phosphatidylglycerol (ditetradec-7-enoyl, n-C14:1) + Phosphate in the cytosol. Phosphatidylglycerol phosphate phosphatase (n-C14:1), no gene assigned.
- CDP-1,2-ditetradec-7-enoylglycerol + L-Serine → CMP + H+ + Phosphatidylserine (ditetradec-7-enoyl, n-C14:1) in the cytosol. Phosphatidylserine syntase (n-C14:1), no gene assigned.
- H+ + Phosphatidylserine (ditetradec-7-enoyl, n-C14:1) → CO2 + Phosphatidylethanolamine (ditetradec-7-enoyl, n-C14:1) in the cytosol. Phosphatidylserine decarboxylase (n-C14:1), encoded by WP_068316542.1.
- H+ + Palmitoyl-ACP (n-C16:0ACP) + Phosphate → Acyl carrier protein + Hexadecanoyl-phosphate (n-C16:0) in the cytosol. Acyl-(acyl carrier protein):phosphate acyltransferase (C16:0), encoded by WP_068316017.1 or (WP_068312376.1 and WP_068316017.1).
- Glycerol 3-phosphate + Hexadecanoyl-phosphate (n-C16:0) → 1-hexadecanoyl-sn-glycerol 3-phosphate + H+ + Phosphate in the cytosol. Acyl-phosphate:glycerol-3-phosphate acyltransferase (C16:0), encoded by WP_068315566.1.
- 1-hexadecanoyl-sn-glycerol 3-phosphate + Palmitoyl-ACP (n-C16:0ACP) → Acyl carrier protein + 1,2-dihexadecanoyl-sn-glycerol 3-phosphate in the cytosol. 1-hexadecanoyl-sn-glycerol 3-phosphate O-acyltransferase (n-C16:0) (EC 2.3.1.51), encoded by WP_068310755.1 or WP_068311108.1.
- CTP + H+ + 1,2-dihexadecanoyl-sn-glycerol 3-phosphate → CDP-1,2-dihexadecanoylglycerol + Diphosphate in the cytosol. CDP-diacylglycerol synthetase (n-C16:0) (EC 2.7.7.41), encoded by WP_068316344.1.
- CDP-1,2-dihexadecanoylglycerol + Glycerol 3-phosphate → CMP + H+ + Phosphatidylglycerophosphate (dihexadecanoyl, n-C16:0) in the cytosol. Phosphatidylglycerol synthase (n-C16:0) (EC 2.7.8.5), encoded by WP_068315229.1.
- CDP-1,2-dihexadecanoylglycerol + L-Serine → CMP + H+ + Phosphatidylserine (dihexadecanoyl, n-C16:0) in the cytosol. Phosphatidylserine syntase (n-C16:0) (EC 2.7.8.8), encoded by WP_082733926.1.
- H+ + Phosphatidylserine (dihexadecanoyl, n-C16:0) → CO2 + Phosphatidylethanolamine (dihexadecanoyl, n-C16:0) in the cytosol. Phosphatidylserine decarboxylase (n-C16:0) (EC 4.1.1.65), encoded by WP_068316542.1.
- H+ + Cis-hexadec-9-enoyl-[acyl-carrier protein] (n-C16:1) + Phosphate → Acyl carrier protein + Hexadecanoyl-phosphate (n-C16:1) in the cytosol. Acyl-(acyl carrier protein):phosphate acyltransferase (C16:1), encoded by WP_068316017.1 or (WP_068312376.1 and WP_068316017.1).
- Glycerol 3-phosphate + Hexadecanoyl-phosphate (n-C16:1) → 1-hexadec-9-enoyl-sn-glycerol 3-phosphate + H+ + Phosphate in the cytosol. Acyl-phosphate:glycerol-3-phosphate acyltransferase (C16:1), encoded by WP_068315566.1.
- 1-hexadec-9-enoyl-sn-glycerol 3-phosphate + Cis-hexadec-9-enoyl-[acyl-carrier protein] (n-C16:1) → Acyl carrier protein + 1,2-dihexadec-9-enoyl-sn-glycerol 3-phosphate in the cytosol. 1-hexadec-7-enoyl-sn-glycerol 3-phosphate O-acyltransferase (n-C16:1) (EC 2.3.1.51), encoded by WP_068311108.1.
- CTP + H+ + 1,2-dihexadec-9-enoyl-sn-glycerol 3-phosphate → CDP-1,2-dihexadec-9-enoylglycerol + Diphosphate in the cytosol. CDP-diacylglycerol synthetase (n-C16:1) (EC 2.7.7.41), encoded by WP_068316344.1.
- CDP-1,2-dihexadec-9-enoylglycerol + Glycerol 3-phosphate → CMP + H+ + Phosphatidylglycerophosphate (dihexadec-9-enoyl, n-C16:1) in the cytosol. Phosphatidylglycerol synthase (n-C16:1) (EC 2.7.8.5), encoded by WP_068315229.1.
- CDP-1,2-dihexadec-9-enoylglycerol + L-Serine → CMP + H+ + Phosphatidylserine (dihexadec-9-enoyl, n-C16:1) in the cytosol. Phosphatidylserine syntase (n-C16:1) (EC 2.7.8.8), no gene assigned.
- H+ + Phosphatidylserine (dihexadec-9-enoyl, n-C16:1) → CO2 + Phosphatidylethanolamine (dihexadec-9enoyl, n-C16:1) in the cytosol. Phosphatidylserine decarboxylase (n-C16:1) (EC 4.1.1.65), encoded by WP_068316542.1.
- H+ + Octadecanoyl-ACP (n-C18:0ACP) + Phosphate → Acyl carrier protein + Octadecanoyl-phosphate (n-C18:0) in the cytosol. Acyl-(acyl carrier protein):phosphate acyltransferase (C18:0), encoded by WP_068316017.1 or (WP_068312376.1 and WP_068316017.1).
- Glycerol 3-phosphate + Octadecanoyl-phosphate (n-C18:0) → 1-octadecanoyl-sn-glycerol 3-phosphate + H+ + Phosphate in the cytosol. Acyl-phosphate:glycerol-3-phosphate acyltransferase (C18:0), encoded by WP_068315566.1.
- 1-octadecanoyl-sn-glycerol 3-phosphate + Octadecanoyl-ACP (n-C18:0ACP) → Acyl carrier protein + 1,2-dioctadecanoyl-sn-glycerol 3-phosphate in the cytosol. 1-octadecanoyl-sn-glycerol 3-phosphate O-acyltransferase (n-C18:0) (EC 2.3.1.51), encoded by WP_068311108.1.
- CTP + H+ + 1,2-dioctadecanoyl-sn-glycerol 3-phosphate → CDP-1,2-dioctadecanoylglycerol + Diphosphate in the cytosol. CDP-diacylglycerol synthetase (n-C18:0) (EC 2.7.7.41), encoded by WP_068316344.1.
- CDP-1,2-dioctadecanoylglycerol + Glycerol 3-phosphate → CMP + H+ + Phosphatidylglycerophosphate (dioctadecanoyl, n-C18:0) in the cytosol. Phosphatidylglycerol synthase (n-C18:0) (EC 2.7.8.5), encoded by WP_068315229.1.
- H2O + Phosphatidylglycerophosphate (dioctadecanoyl, n-C18:0) → Phosphatidylglycerol (dioctadecanoyl, n-C18:0) + Phosphate in the cytosol. Phosphatidylglycerol phosphate phosphatase (n-C18:0) (EC 3.1.3.27), no gene assigned.
- CDP-1,2-dioctadecanoylglycerol + L-Serine → CMP + H+ + Phosphatidylserine (dioctadecanoyl, n-C18:0) in the cytosol. Phosphatidylserine syntase (n-C18:0) (EC 2.7.8.8), encoded by WP_082733926.1.
- H+ + Phosphatidylserine (dioctadecanoyl, n-C18:0) → CO2 + Phosphatidylethanolamine (dioctadecanoyl, n-C18:0) in the cytosol. Phosphatidylserine decarboxylase (n-C18:0) (EC 4.1.1.65), encoded by WP_068316542.1.
- H+ + Cis-octadec-11-enoyl-[acyl-carrier protein] (n-C18:1) + Phosphate → Acyl carrier protein + Octadecanoyl-phosphate (n-C18:1) in the cytosol. Acyl-(acyl carrier protein):phosphate acyltransferase (C18:1), encoded by WP_068316017.1 or (WP_068312376.1 and WP_068316017.1).
- Glycerol 3-phosphate + Octadecanoyl-phosphate (n-C18:1) → 1-octadec-11-enoyl-sn-glycerol 3-phosphate + H+ + Phosphate in the cytosol. Acyl-phosphate:glycerol-3-phosphate acyltransferase (C18:1), encoded by WP_068315566.1.
- 1-octadec-11-enoyl-sn-glycerol 3-phosphate + Cis-octadec-11-enoyl-[acyl-carrier protein] (n-C18:1) → Acyl carrier protein + 1,2-dioctadec-11-enoyl-sn-glycerol 3-phosphate in the cytosol. 1-octadec-7-enoyl-sn-glycerol 3-phosphate O-acyltransferase (n-C18:1) (EC 2.3.1.51), encoded by WP_068311108.1.
- CTP + H+ + 1,2-dioctadec-11-enoyl-sn-glycerol 3-phosphate → CDP-1,2-dioctadec-11-enoylglycerol + Diphosphate in the cytosol. CDP-diacylglycerol synthetase (n-C18:1) (EC 2.7.7.41), encoded by WP_068316344.1.
- CDP-1,2-dioctadec-11-enoylglycerol + Glycerol 3-phosphate → CMP + H+ + Phosphatidylglycerophosphate (dioctadec-11-enoyl, n-C18:1) in the cytosol. Phosphatidylglycerol synthase (n-C18:1) (EC 2.7.8.5), encoded by WP_068315229.1.
- Sn-Glycero-3-phosphocholine + H2O → Choline + Glycerol 3-phosphate + H+ in the cytosol. Glycerophosphodiester phosphodiesterase (Glycerophosphocholine) (EC 3.1.4.46), encoded by WP_068313932.1.
- Glycerol 3-phosphate + NAD+ ⇌ Dihydroxyacetone phosphate + H+ + NADH in the cytosol. Glycerol-3-phosphate dehydrogenase (NAD) (EC 1.1.1.94), encoded by WP_068313068.1.
- Dihydroxyacetone phosphate + H+ + NADPH → Glycerol 3-phosphate + NADP+ in the cytosol. Glycerol-3-phosphate dehydrogenase (NADP) (EC 1.1.1.94), encoded by WP_068313068.1.
- Glycerophosphoserine + H2O → Glycerol 3-phosphate + H+ + L-Serine in the cytosol. Glycerophosphodiester phosphodiesterase (Glycerophosphoserine) (EC 3.1.4.46), encoded by WP_068313932.1.
- Glycerophosphoglycerol + H2O → Glycerol + Glycerol 3-phosphate + H+ in the cytosol. Glycerophosphodiester phosphodiesterase (Glycerophosphoglycerol) (EC 3.1.4.46), encoded by WP_068313932.1.
- Sn-Glycero-3-phospho-1-inositol + H2O → Glycerol 3-phosphate + H+ + Myo-Inositol in the cytosol. Glycerophosphodiester phosphodiesterase (Glycerophosphoinositol) (EC 3.1.4.44), encoded by WP_068313932.1.
- 2-Acyl-sn-glycero-3-phosphoethanolamine (n-C16:0) + H2O → Sn-Glycero-3-phosphoethanolamine + H+ + Hexadecanoate (n-C16:0) in the cytosol. Lysophospholipase L2 (2-acylglycerophosphoethanolamine, n-C16:0) (EC 3.1.1.5), encoded by WP_068313328.1.
- Sn-Glycero-3-phosphoethanolamine + H2O → Ethanolamine + Glycerol 3-phosphate + H+ in the cytosol. Glycerophosphodiester phosphodiesterase (Glycerophosphoethanolamine) (EC 3.1.4.46), encoded by WP_068313932.1.
- 2-Acyl-sn-glycero-3-phosphoglycerol (n-C16:0) + ATP + Hexadecanoate (n-C16:0) → AMP + Phosphatidylglycerol (dihexadecanoyl, n-C16:0) + Diphosphate in the cytosol. 2-acyl-glycerophospho-glycerol acyltransferase (n-C16:0), no gene assigned.
- 2-Acyl-sn-glycero-3-phosphoethanolamine (n-C18:0) + H2O → Sn-Glycero-3-phosphoethanolamine + H+ + Octadecanoate (n-C18:0) in the cytosol. Lysophospholipase L2 (2-acylglycerophosphoethanolamine, n-C18:0) (EC 3.1.1.5), encoded by WP_068313328.1.
- H2O + Phosphatidylglycerophosphate (didodecanoyl, n-C12:0) → Phosphatidylglycerol (didodecanoyl, n-C12:0) + Phosphate in the periplasm. Phosphatidylglycerol phosphate phosphatase (periplasm, n-C14:0) (EC 3.1.3.27), no gene assigned.
- 2 Phosphatidylglycerol (didodecanoyl, n-C12:0) ⇌ Cardiolipin (tetradodecanoyl, n-C12:0) + Glycerol in the periplasm. Cardiolipin synthase (periplasmic, n-C12:0), encoded by WP_068316235.1.
- Cardiolipin (tetradodecanoyl, n-C12:0) + H2O → H+ + 1,2-didodecanoyl-sn-glycerol 3-phosphate + Phosphatidylglycerol (didodecanoyl, n-C12:0) in the periplasm. Cardiolipin hydrolase (periplasm, n-C12:0), no gene assigned.
- H2O + 1,2-didodecanoyl-sn-glycerol 3-phosphate → 1-dodecanoyl-sn-glycerol 3-phosphate + Dodecanoate (n-C12:0) + H+ in the periplasm. Phospholipase A2 (phosphatidate, n-C12:0) (periplasm) (EC 3.1.1.4), no gene assigned.
- 1-dodecanoyl-sn-glycerol 3-phosphate + H2O → Dodecanoate (n-C12:0) + Glycerol 3-phosphate + H+ in the periplasm. Lysophospholipase L1 (2-acylglycerophosphotidate, n-C12:0) (periplasm) (EC 3.1.1.5), encoded by WP_068310545.1.
- 2 Phosphatidylglycerol (dihexadecanoyl, n-C16:0) ⇌ Cardiolipin (tetrahexadecanoyl, n-C16:0) + Glycerol in the periplasm. Cardiolipin synthase (periplasmic, n-C16:0), encoded by WP_068316235.1.
- Cardiolipin (tetrahexadecanoyl, n-C16:0) + H2O → H+ + 1,2-dihexadecanoyl-sn-glycerol 3-phosphate + Phosphatidylglycerol (dihexadecanoyl, n-C16:0) in the periplasm. Cardiolipin hydrolase (periplasm, n-C16:0), no gene assigned.
- H2O + 1,2-dihexadecanoyl-sn-glycerol 3-phosphate → 1-hexadecanoyl-sn-glycerol 3-phosphate + H+ + Hexadecanoate (n-C16:0) in the periplasm. Phospholipase A2 (phosphatidate, n-C16:0) (periplasm) (EC 3.1.1.4), no gene assigned.
- 1-hexadecanoyl-sn-glycerol 3-phosphate + H2O → Glycerol 3-phosphate + H+ + Hexadecanoate (n-C16:0) in the periplasm. Lysophospholipase L1 (2-acylglycerophosphotidate, n-C16:0) (periplasm) (EC 3.1.1.5), encoded by WP_068310545.1.
- H2O + Phosphatidylglycerol (dihexadecanoyl, n-C16:0) → 2-Acyl-sn-glycero-3-phosphoglycerol (n-C16:0) + H+ + Hexadecanoate (n-C16:0) in the periplasm. Phospholipase A1 (phosphatidylglycerol, n-C16:0) (periplasm), no gene assigned.
- 2 Phosphatidylglycerol (dihexadec-9-enoyl, n-C16:1) ⇌ Cardiolipin (tetrahexadec-9-enoyl, n-C16:1) + Glycerol in the periplasm. Cardiolipin synthase (periplasmic, n-C16:1), encoded by WP_068316235.1.
- Cardiolipin (tetrahexadec-9-enoyl, n-C16:1) + H2O → H+ + 1,2-dihexadec-9-enoyl-sn-glycerol 3-phosphate + Phosphatidylglycerol (dihexadec-9-enoyl, n-C16:1) in the periplasm. Cardiolipin hydrolase (periplasm, n-C16:1), no gene assigned.
- H2O + 1,2-dihexadec-9-enoyl-sn-glycerol 3-phosphate → 1-hexadec-9-enoyl-sn-glycerol 3-phosphate + H+ + Hexadecenoate (n-C16:1) in the periplasm. Phospholipase A2 (phosphatidate, n-C16:1) (periplasm), no gene assigned.
- 1-hexadec-9-enoyl-sn-glycerol 3-phosphate + H2O → Glycerol 3-phosphate + H+ + Hexadecenoate (n-C16:1) in the periplasm. Lysophospholipase L1 (2-acylglycerophosphotidate, n-C16:1) (periplasm), encoded by WP_068310545.1.
- H2O + Phosphatidylglycerol (dihexadec-9-enoyl, n-C16:1) → 2-Acyl-sn-glycero-3-phosphoglycerol (n-C16:1) + H+ + Hexadecenoate (n-C16:1) in the periplasm. Phospholipase A1 (phosphatidylglycerol, n-C16:1) (periplasm), no gene assigned.
- 2 Phosphatidylglycerol (dioctadecanoyl, n-C18:0) ⇌ Cardiolipin (tetraoctadecanoyl, n-C18:0) + Glycerol in the periplasm. Cardiolipin synthase (periplasmic, n-C18:0), encoded by WP_068316235.1.
- Cardiolipin (tetraoctadecanoyl, n-C18:0) + H2O → H+ + 1,2-dioctadecanoyl-sn-glycerol 3-phosphate + Phosphatidylglycerol (dioctadecanoyl, n-C18:0) in the periplasm. Cardiolipin hydrolase (periplasm, n-C18:0), no gene assigned.
- H2O + 1,2-dioctadecanoyl-sn-glycerol 3-phosphate → 1-octadecanoyl-sn-glycerol 3-phosphate + H+ + Octadecanoate (n-C18:0) in the periplasm. Phospholipase A2 (phosphatidate, n-C18:0) (periplasm) (EC 3.1.1.4), no gene assigned.
- 1-octadecanoyl-sn-glycerol 3-phosphate + H2O → Glycerol 3-phosphate + H+ + Octadecanoate (n-C18:0) in the periplasm. Lysophospholipase L1 (2-acylglycerophosphotidate, n-C18:0) (periplasm) (EC 3.1.1.5), encoded by WP_068310545.1.
- 2 Phosphatidylglycerol (dioctadec-11-enoyl, n-C18:1) ⇌ Cardiolipin (tetraoctadec-11-enoyl, n-C18:1) + Glycerol in the periplasm. Cardiolipin synthase (periplasmic, n-C18:1), encoded by WP_068316235.1.
- Cardiolipin (tetraoctadec-11-enoyl, n-C18:1) + H2O → H+ + 1,2-dioctadec-11-enoyl-sn-glycerol 3-phosphate + Phosphatidylglycerol (dioctadec-11-enoyl, n-C18:1) in the periplasm. Cardiolipin hydrolase (periplasm, n-C18:1), no gene assigned.
- H2O + 1,2-dioctadec-11-enoyl-sn-glycerol 3-phosphate → 1-octadec-11-enoyl-sn-glycerol 3-phosphate + H+ + Octadecenoate (n-C18:1) in the periplasm. Phospholipase A2 (phosphatidate, n-C18:1) (periplasm), no gene assigned.
- 1-octadec-11-enoyl-sn-glycerol 3-phosphate + H2O → Glycerol 3-phosphate + H+ + Octadecenoate (n-C18:1) in the periplasm. Lysophospholipase L1 (2-acylglycerophosphotidate, n-C18:1) (periplasm), encoded by WP_068310545.1.
- H2O + Phosphatidylglycerol (dioctadec-11-enoyl, n-C18:1) → 2-Acyl-sn-glycero-3-phosphoglycerol (n-C18:1) + H+ + Octadecenoate (n-C18:1) in the periplasm. Phospholipase A1 (phosphatidylglycerol, n-C18:1) (periplasm), no gene assigned.
- H2O + Phosphatidylglycerophosphate (ditetradecanoyl, n-C14:0) → Phosphatidylglycerol (ditetradecanoyl, n-C14:0) + Phosphate in the periplasm. Phosphatidylglycerol phosphate phosphatase (periplasm, n-C14:0), no gene assigned.
- H2O + Phosphatidylglycerol (ditetradecanoyl, n-C14:0) → 1-Acyl-sn-glycero-3-phosphoglycerol (n-C14:0) + H+ + Tetradecanoate (n-C14:0) in the periplasm. Phospholipase A2 (phosphatidylglycerol, n-C14:0) (periplasm), no gene assigned.
- 1-Acyl-sn-glycero-3-phosphoglycerol (n-C14:0) + H2O → Glycerophosphoglycerol + H+ + Tetradecanoate (n-C14:0) in the periplasm. Lysophospholipase L1 (2-acylglycerophosphoglycerol, n-C14:0) (periplasm), encoded by WP_068310545.1.
- H2O + Phosphatidylglycerophosphate (ditetradec-7-enoyl, n-C14:1) → Phosphatidylglycerol (ditetradec-7-enoyl, n-C14:1) + Phosphate in the periplasm. Phosphatidylglycerol phosphate phosphatase (periplasm, n-C14:1), no gene assigned.
- H2O + Phosphatidylglycerol (ditetradec-7-enoyl, n-C14:1) → 1-Acyl-sn-glycero-3-phosphoglycerol (n-C14:1) + H+ + Tetradecenoate (n-C14:1) in the periplasm. Phospholipase A2 (phosphatidylglycerol, n-C14:1) (periplasm), no gene assigned.
- 1-Acyl-sn-glycero-3-phosphoglycerol (n-C14:1) + H2O → Glycerophosphoglycerol + H+ + Tetradecenoate (n-C14:1) in the periplasm. Lysophospholipase L1 (2-acylglycerophosphoglycerol, n-C14:1) (periplasm), encoded by WP_068310545.1.
- H2O + Phosphatidylglycerophosphate (dihexadecanoyl, n-C16:0) → Phosphatidylglycerol (dihexadecanoyl, n-C16:0) + Phosphate in the periplasm. Phosphatidylglycerol phosphate phosphatase (periplasm, n-C16:0) (EC 3.1.3.27), no gene assigned.
- H2O + Phosphatidylglycerophosphate (dihexadec-9-enoyl, n-C16:1) → Phosphatidylglycerol (dihexadec-9-enoyl, n-C16:1) + Phosphate in the periplasm. Phosphatidylglycerol phosphate phosphatase (periplasm, n-C16:1) (EC 3.1.3.27), no gene assigned.
- H2O + Phosphatidylglycerophosphate (dioctadecanoyl, n-C18:0) → Phosphatidylglycerol (dioctadecanoyl, n-C18:0) + Phosphate in the periplasm. Phosphatidylglycerol phosphate phosphatase (periplasm, n-C18:0) (EC 3.1.3.27), no gene assigned.
- H2O + Phosphatidylglycerophosphate (dioctadec-11-enoyl, n-C18:1) → Phosphatidylglycerol (dioctadec-11-enoyl, n-C18:1) + Phosphate in the periplasm. Phosphatidylglycerol phosphate phosphatase (periplasm, n-C18:1) (EC 3.1.3.27), no gene assigned.
- H2O + Phosphatidylethanolamine (dihexadecanoyl, n-C16:0) → 2-Acyl-sn-glycero-3-phosphoethanolamine (n-C16:0) + H+ + Hexadecanoate (n-C16:0) in the periplasm. Phospholipase A1 (phosphatidylethanolamine, n-C16:0) (periplasm) (EC 3.1.1.32), no gene assigned.
- H2O + Phosphatidylethanolamine (dioctadec-11-enoyl, n-C18:1) → 2-Acyl-sn-glycero-3-phosphoethanolamine (n-C18:1) + H+ + Octadecenoate (n-C18:1) in the periplasm. Phospholipase A1 (phosphatidylethanolamine, n-C18:1) (periplasm), no gene assigned.
- H2O + 1,2-ditetradecanoyl-sn-glycerol 3-phosphate → 1-tetradecanoyl-sn-glycerol 3-phosphate + H+ + Tetradecanoate (n-C14:0) in the periplasm. Phospholipase A2 (phosphatidate, n-C14:0) (periplasm) (EC 3.1.1.4), no gene assigned.
- 1-tetradecanoyl-sn-glycerol 3-phosphate + H2O → Glycerol 3-phosphate + H+ + Tetradecanoate (n-C14:0) in the periplasm. Lysophospholipase L1 (2-acylglycerophosphotidate, n-C14:0) (periplasm) (EC 3.1.1.5), encoded by WP_068310545.1.
- H2O + 1,2-ditetradec-7-enoyl-sn-glycerol 3-phosphate → 1-tetradec-7-enoyl-sn-glycerol 3-phosphate + H+ + Tetradecenoate (n-C14:1) in the periplasm. Phospholipase A2 (phosphatidate, n-C14:1) (periplasm) (EC 3.1.1.4), no gene assigned.
- 1-tetradec-7-enoyl-sn-glycerol 3-phosphate + H2O → Glycerol 3-phosphate + H+ + Tetradecenoate (n-C14:1) in the periplasm. Lysophospholipase L1 (2-acylglycerophosphotidate, n-C14:1) (periplasm) (EC 3.1.1.5), encoded by WP_068310545.1.
- H2O + Phosphatidylethanolamine (didodecanoyl, n-C12:0) → 1-Acyl-sn-glycero-3-phosphoethanolamine (n-C12:0) + Dodecanoate (n-C12:0) + H+ in the periplasm. Phospholipase A2 (phosphatidylethanolamine, n-C12:0) (periplasm), no gene assigned.
- 1-Acyl-sn-glycero-3-phosphoethanolamine (n-C12:0) + H2O → Dodecanoate (n-C12:0) + Sn-Glycero-3-phosphoethanolamine + H+ in the periplasm. Lysophospholipase L1 (2-acylglycerophosphoethanolamine, n-C12:0) (periplasm), encoded by WP_068310545.1.
- H2O + Phosphatidylethanolamine (ditetradecanoyl, n-C14:0) → 1-Acyl-sn-glycero-3-phosphoethanolamine (n-C14:0) + H+ + Tetradecanoate (n-C14:0) in the periplasm. Phospholipase A2 (phosphatidylethanolamine, n-C14:0) (periplasm), no gene assigned.
- 1-Acyl-sn-glycero-3-phosphoethanolamine (n-C14:0) + H2O → Sn-Glycero-3-phosphoethanolamine + H+ + Tetradecanoate (n-C14:0) in the periplasm. Lysophospholipase L1 (2-acylglycerophosphoethanolamine, n-C14:0) (periplasm), encoded by WP_068310545.1.
- H2O + Phosphatidylethanolamine (ditetradec-7-enoyl, n-C14:1) → 1-Acyl-sn-glycero-3-phosphoethanolamine (n-C14:1) + H+ + Tetradecenoate (n-C14:1) in the periplasm. Phospholipase A2 (phosphatidylethanolamine, n-C14:1) (periplasm), no gene assigned.
- 1-Acyl-sn-glycero-3-phosphoethanolamine (n-C14:1) + H2O → Sn-Glycero-3-phosphoethanolamine + H+ + Tetradecenoate (n-C14:1) in the periplasm. Lysophospholipase L1 (2-acylglycerophosphoethanolamine, n-C14:1) (periplasm), encoded by WP_068310545.1.
- H2O + Phosphatidylethanolamine (dihexadec-9enoyl, n-C16:1) → 1-Acyl-sn-glycero-3-phosphoethanolamine (n-C16:1) + H+ + Hexadecenoate (n-C16:1) in the periplasm. Phospholipase A2 (phosphatidylethanolamine, n-C16:1) (periplasm), no gene assigned.
- 1-Acyl-sn-glycero-3-phosphoethanolamine (n-C16:1) + H2O → Sn-Glycero-3-phosphoethanolamine + H+ + Hexadecenoate (n-C16:1) in the periplasm. Lysophospholipase L1 (2-acylglycerophosphoethanolamine, n-C16:1) (periplasm), encoded by WP_068310545.1.
- H2O + Phosphatidylethanolamine (dioctadecanoyl, n-C18:0) → 1-Acyl-sn-glycero-3-phosphoethanolamine (n-C18:0) + H+ + Octadecanoate (n-C18:0) in the periplasm. Phospholipase A2 (phosphatidylethanolamine, n-C18:0) (periplasm), no gene assigned.
- 1-Acyl-sn-glycero-3-phosphoethanolamine (n-C18:0) + H2O → Sn-Glycero-3-phosphoethanolamine + H+ + Octadecanoate (n-C18:0) in the periplasm. Lysophospholipase L1 (2-acylglycerophosphoethanolamine, n-C18:0) (periplasm), encoded by WP_068310545.1.

Subsystem: Glycerophospholipid metabolism